A KEGG organism pathway
Organism: Pelagibacterium nitratireducens (Prokaryotes > Bacteria > Alphaproteobacteria > Pelagibacterium)
Derived from the reference map by orthology, which does not show that the pathway is active here.
Only part of this genome's gene assignments is listed here.

[Reaction sequence 1 (genes listed for only part of it)]
Step 1: Dimethylallyl diphosphate + Isopentenyl diphosphate => Geranyl diphosphate. Dimethylallyl diphosphate + Isopentenyl diphosphate <=> Diphosphate + Geranyl diphosphate (R01658, EC 2.5.1.1). Catalysed by farnesyl diphosphate synthase: V6617_02760.
Step 2: Geranyl diphosphate + Isopentenyl diphosphate => trans,trans-Farnesyl diphosphate. Geranyl diphosphate + Isopentenyl diphosphate <=> Diphosphate + trans,trans-Farnesyl diphosphate (R02003, EC 2.5.1.10). Catalysed by farnesyl diphosphate synthase: V6617_02760.
Step 3: trans,trans-Farnesyl diphosphate + Isopentenyl diphosphate => Geranylgeranyl diphosphate. Reaction R02061.

[Further reactions]
* D-Glyceraldehyde 3-phosphate + Pyruvate <=> 1-Deoxy-D-xylulose 5-phosphate. Pyruvate + D-Glyceraldehyde 3-phosphate <=> 1-Deoxy-D-xylulose 5-phosphate + CO2 (R05636, EC 2.2.1.7). Catalysed by 1-deoxy-D-xylulose-5-phosphate synthase: dxs (V6617_04355).
* 2-C-Methyl-D-erythritol 2,4-cyclodiphosphate => 1-Hydroxy-2-methyl-2-butenyl 4-diphosphate. 2-C-Methyl-D-erythritol 2,4-cyclodiphosphate + 2 Reduced ferredoxin <=> 1-Hydroxy-2-methyl-2-butenyl 4-diphosphate + H2O + 2 Oxidized ferredoxin (R08689, EC 1.17.7.1). Catalysed by (E)-4-hydroxy-3-methylbut-2-enyl-diphosphate synthase: ispG (V6617_02745).
* 2-C-Methyl-D-erythritol 2,4-cyclodiphosphate => 1-Hydroxy-2-methyl-2-butenyl 4-diphosphate. 1-Hydroxy-2-methyl-2-butenyl 4-diphosphate + H2O + Oxidized flavodoxin <=> 2-C-Methyl-D-erythritol 2,4-cyclodiphosphate + Reduced flavodoxin (R10859, EC 1.17.7.3). Catalysed by (E)-4-hydroxy-3-methylbut-2-enyl-diphosphate synthase: ispG.
* 1-Hydroxy-2-methyl-2-butenyl 4-diphosphate => Isopentenyl diphosphate. 1-Hydroxy-2-methyl-2-butenyl 4-diphosphate + 2 Reduced ferredoxin + 2 H+ <=> Isopentenyl diphosphate + 2 Oxidized ferredoxin + H2O (R05884, EC 1.17.7.4). Catalysed by 4-hydroxy-3-methylbut-2-en-1-yl diphosphate reductase: ispH (V6617_13720).
* 1-Hydroxy-2-methyl-2-butenyl 4-diphosphate => Dimethylallyl diphosphate. Dimethylallyl diphosphate + 2 Oxidized ferredoxin + H2O <=> 1-Hydroxy-2-methyl-2-butenyl 4-diphosphate + 2 Reduced ferredoxin + 2 H+ (R08210, EC 1.17.7.4). Catalysed by 4-hydroxy-3-methylbut-2-en-1-yl diphosphate reductase: ispH.
* trans,trans-Farnesyl diphosphate => di-trans,poly-cis-Undecaprenyl diphosphate. trans,trans-Farnesyl diphosphate + 8 Isopentenyl diphosphate <=> di-trans,poly-cis-Undecaprenyl diphosphate + 8 Diphosphate (R06447, EC 2.5.1.31). Catalysed by undecaprenyl diphosphate synthase: V6617_10670.

Name of this pathway: Terpenoid backbone biosynthesis - Pelagibacterium nitratireducens
KEGG pathway pnf00900
Class: Metabolism > Metabolism of terpenoids and polyketides
